MapMan bin: Cell wall organisation > sporopollenin
Species: Brassica oleracea
Database: MapMan bin assignment (PLAZA 5.0)
Identifier: 21.8
Parent bin: Cell wall organisation
Child terms with annotated genes: Cell wall organisation > sporopollenin > biosynthesis (14); Cell wall organisation > sporopollenin > export (1); Cell wall organisation > sporopollenin > exine wall formation (5)

Cell wall organisation > sporopollenin > biosynthesis (14):
- BolC2t07665H
- BolC1t00388H
- BolC5t31230H
- BolC3t15595H
- BolC9t54487H
- BolC3t20825H
- BolC9t58308H
- BolC3t20308H
- BolC7t46509H
- BolC9t57583H
- BolC4t28136H
- BolC5t28854H
- BolC6t39392H
- BolC6t39285H

Cell wall organisation > sporopollenin > export (1):
- BolC1t05135H

Cell wall organisation > sporopollenin > exine wall formation (5):
BolC1t02827H, BolC1t05473H, BolC2t06551H, BolC8t50296H, BolC9t59209H
